A KEGG organism pathway
Organism: Myxocyprinus asiaticus (Chinese sucker) (Eukaryotes > Animals > Fishes > Cypriniformes) (part 1 of 2)
Genes are placed on KEGG's reference pathway by orthology. The organism may not use every step.

Interactions and regulation (reference wiring, genes placed by orthology)
- Key: -> activation, -| inhibition, => induced expression, =| repressed expression, --- binding, -+- dissociation, ..> indirect effect, -/- lost interaction, ... state change.
- trh/127424031 [TRH] -> trhr2 group (trhr2, 127421412 [TRHR], 127423871 [TRHR], 127425219 [TRHR], 127453506 [TRHR], 127454489 [TRHR], 127456400 [TRHR])
- trhr2 group -> gnaq group (gnaq, gna14a, gna14, gnb1b, gnb4b, gnb5a, gng2, gng5, gng10, gng13a, gngt2a, 127438574 [GNAQ], 127439306 [GNA11], 127440684 [GNA11], 127443198 [GNA11], 127423973 [GNA14], 127439890 [GNA14], 127438575 [GNA15], 127439296 [GNA15], 127415228 [GNB1], 127424278 [GNB1], 127448968 [GNB1], 127429714 [GNB2], 127435263 [GNB2], 127421574 [GNB3], 127424939 [GNB3], 127453365 [GNB3], 127453966 [GNB3], 127426508 [GNB4], 127441254 [GNB4], 127442022 [GNB4], 127417035 [GNB5], 127437272 [GNB5], 127456334 [GNB5], 127414279 [GNG2], 127440419 [GNG5], 127444221 [GNG5], si:ch211-286b5.5, 127442240 [GNG7], 127428479 [GNG8], 127430894 [GNG8], 127441414 [GNG12], 127442449 [GNG12], 127446605 [GNG12], 127448716 [GNG12], 127451573 [GNG13])
- gnaq group -> 127409602 [PLCB] group (127409602 [PLCB], 127410687 [PLCB], 127410688 [PLCB], 127415730 [PLCB], 127415731 [PLCB], 127416509 [PLCB], 127441036 [PLCB], 127455163 [PLCB], 127455164 [PLCB], 127455167 [PLCB])
- nppa -> npr1b group (npr1b, 127420911 [NPR1], 127425577 [NPR1], 127453069 [NPR1]); 127439983 [NPR3]
- npr1b group -> 3',5'-Cyclic GMP
- 3',5'-Cyclic GMP -> prkg1b group (prkg1b, prkg3, prkg2, 127412113 [PRKG1], 127414410 [PRKG1], 127422882 [PRKG1], 127432707 [PRKG1], 127433564 [PRKG1], 127412142 [PRKG2])
- 127439983 [NPR3] -> gnaia group (gnaia, gnao1b, gnb1b, gnb4b, gnb5a, gng2, gng5, gng10, gng13a, gngt2a, 127414968 [GNAI], 127424195 [GNAI], 127425870 [GNAI], 127427817 [GNAI], 127435420 [GNAI], 127436032 [GNAI], 127436821 [GNAI], 127446297 [GNAI], 127449486 [GNAI], 127413880 [GNAO], 127417145 [GNAO], 127455966 [GNAO], 127415228 [GNB1], 127424278 [GNB1], 127448968 [GNB1], 127429714 [GNB2], 127435263 [GNB2], 127421574 [GNB3], 127424939 [GNB3], 127453365 [GNB3], 127453966 [GNB3], 127426508 [GNB4], 127441254 [GNB4], 127442022 [GNB4], 127417035 [GNB5], 127437272 [GNB5], 127456334 [GNB5], 127414279 [GNG2], 127440419 [GNG5], 127444221 [GNG5], si:ch211-286b5.5, 127442240 [GNG7], 127428479 [GNG8], 127430894 [GNG8], 127441414 [GNG12], 127442449 [GNG12], 127446605 [GNG12], 127448716 [GNG12], 127451573 [GNG13])
- gnaia group -| adcy1b group (adcy1b, adcy2b, adcy5, adcy9b, 127410376 [ADCY1], 127416510 [ADCY1], 127442858 [ADCY1], 127421050 [ADCY2], 127452715 [ADCY2], 127453613 [ADCY2], 127409986 [ADCY3], 127452518 [ADCY3], 127454374 [ADCY3], 127446873 [ADCY5], 127419028 [ADCY6], 127419228 [ADCY6], 127419596 [ADCY6], 127419944 [ADCY6], 127444080 [ADCY7], 127453675 [ADCY7], 127410295 [ADCY8], 127411253 [ADCY8], 127415639 [ADCY8], 127440439 [ADCY8], 127443123 [ADCY8], 127455482 [ADCY8], 127438523 [ADCY9], 127439009 [ADCY9], 127450214 [ADCY9])
- adcy1b group -> 3',5'-Cyclic AMP
- 3',5'-Cyclic AMP -> prkacba group (prkacba, prkacab, 127428000 [PKA], 127440915 [PKA], 127442986 [PKA], 127450164 [PKA], 127451641 [PKA])
- Urodilatin -> 127439983 [NPR3]; npr1b group
- 127425988 [GHRH]/127428181 [GHRH] -> 127418529 [GHRHR]/127420198 [GHRHR]
- 127418529 [GHRHR]/127420198 [GHRHR] -> gnb1b group (gnb1b, gnb4b, gnb5a, gng2, gng5, gng10, gng13a, gngt2a, 127445955 [GNAS], 127448902 [GNAS], 127415228 [GNB1], 127424278 [GNB1], 127448968 [GNB1], 127429714 [GNB2], 127435263 [GNB2], 127421574 [GNB3], 127424939 [GNB3], 127453365 [GNB3], 127453966 [GNB3], 127426508 [GNB4], 127441254 [GNB4], 127442022 [GNB4], 127417035 [GNB5], 127437272 [GNB5], 127456334 [GNB5], 127414279 [GNG2], 127440419 [GNG5], 127444221 [GNG5], si:ch211-286b5.5, 127442240 [GNG7], 127428479 [GNG8], 127430894 [GNG8], 127441414 [GNG12], 127442449 [GNG12], 127446605 [GNG12], 127448716 [GNG12], 127451573 [GNG13])
- gnb1b group -> adcy1b group
- sst1.1 group (sst1.1, sst5, 127422200 [SST], 127429955 [SST], 127429974 [SST]) -> sstr1a group (sstr1a, sst3b, 127409765 [SSTR1], 127452886 [SSTR1], 127455498 [SSTR1], 127423172 [SSTR2], 127423173 [SSTR2], 127426632 [SSTR2], 127426634 [SSTR2], 127450382 [SSTR2], 127452170 [SSTR2], 127449779 [SSTR3], 127451907 [SSTR3], 127443534 [SSTR5], 127445474 [SSTR5], 127450883 [SSTR5], 127451999 [SSTR5])
- sstr1a group -> gnaia group
- gnrh2 group (gnrh2, 127411407 [GNRH], 127430725 [GNRH], 127455054 [GNRH]) -> gnrhr2 group (gnrhr2, 127417424 [GNRHR], 127421338 [GNRHR], 127425353 [GNRHR], 127453182 [GNRHR], 127454538 [GNRHR], 127456196 [GNRHR], 127456197 [GNRHR])
- gnrhr2 group -> gnaq group; gnb1b group
- crha group (crha, ucn1, 127432136 [CRH], 127434367 [CRH], 127416189 [UCN], 127435114 [UCN2_3], 127436719 [UCN2_3]) -> 127450521 [CRHR1] group (127450521 [CRHR1], 127451584 [CRHR1], 127440956 [CRHR2], 127441959 [CRHR2])
- 127450521 [CRHR1] group -> gnaq group; gnaia group; gnb1b group
- nppcl2/127441977 [NPPC] -> 127420270 [NPR2] group (127420270 [NPR2], 127424226 [NPR2], 127433789 [NPR2], 127438887 [NPR2]); 127439983 [NPR3]
- 127420270 [NPR2] group -> 3',5'-Cyclic GMP
- L-Noradrenaline/L-Adrenaline -> adra1aa group (adra1aa, adra1ab, 127423731 [ADRA1A], 127432314 [ADRA1A], 127417639 [ADRA1B], 127428421 [ADRA1B], 127431208 [ADRA1B], 127444427 [ADRA1D], 127444585 [ADRA1D]); adra2a group (adra2a, adra2b, 127438364 [ADRA2A], 127424636 [ADRA2B], 127432964 [ADRA2B], 127433335 [ADRA2B], 127417957 [ADRA2C], 127429403 [ADRA2C], 127431116 [ADRA2C], 127443912 [ADRA2C], 127445381 [ADRA2C]); 127423493 [ADRB1] group (127423493 [ADRB1], 127426979 [ADRB1], 127413109 [ADRB2], 127417870 [ADRB2], 127429012 [ADRB2], 127431057 [ADRB2], 127415465 [ADRB3], 127424306 [ADRB3], 127433003 [ADRB3], 127433419 [ADRB3])
- 127423493 [ADRB1] group -> gnb1b group; gnaia group
- adra2a group -> gnaia group
- adra1aa group -> gnaq group
- hcrt/127451672 [HCRT] -> 127411746 [HCRTR2]/127413621 [HCRTR2]
- 127411746 [HCRTR2]/127413621 [HCRTR2] -> gnaq group; gnb1b group
- prlh2r group (prlh2r, prlhr2a, 127415475 [PRLHR], 127421901 [PRLHR], 127429570 [PRLHR], 127432718 [PRLHR], 127433425 [PRLHR], 127455129 [PRLHR]) -> gnaq group; gnaia group
- agt/127413773 [AGT] -> 127431862 [AGTR1] group (127431862 [AGTR1], 127434259 [AGTR1], 127441024 [AGTR1], 127442596 [AGTR1]); agtr2/127432034 [AGTR2]
- agtr2/127432034 [AGTR2] -> gnaia group
- gnaia group -> nos1/127430098 [NOS1]
- 127431862 [AGTR1] group -> gnaq group
- 127454319 [HAMP] -| slc40a1 group (slc40a1, 127447255 [SLC40A1], 127453056 [SLC40A1], 127454346 [SLC40A1])
- Dopamine -> drd7 group (drd7, drd6b, 127412945 [DRD1], 127417907 [DRD1], 127428857 [DRD1], 127430425 [DRD1], 127411164 [DRD5], 127412757 [DRD5], 127418095 [DRD5], 127439928 [DRD5], 127445553 [DRD5], 127455558 [DRD5]); drd2b group (drd2b, drd2l, drd3, drd4b, 127422055 [DRD2], 127429742 [DRD2], 127439872 [DRD2], 127453658 [DRD2], 127432042 [DRD3], 127435386 [DRD4], 127436046 [DRD4], 127436768 [DRD4], 127437270 [DRD4], 127442998 [DRD4]); the complex of 127412945 [DRD1] group (127412945 [DRD1], 127417907 [DRD1], 127428857 [DRD1], 127430425 [DRD1]) + drd2l group (drd2b, drd2l, 127422055 [DRD2], 127429742 [DRD2], 127439872 [DRD2], 127453658 [DRD2])
- drd2b group -> gnaia group
- drd7 group -> gnb1b group
- 127412945 [DRD1] group -> gnaq group
- 127412945 [DRD1] group --- drd2l group
- 127435476 [PMCH] -> 127449028 [MCHR1] group (127449028 [MCHR1], 127450038 [MCHR1], 127452077 [MCHR1], 127413125 [MCHR2], 127418305 [MCHR2], 127454555 [MCHR2])
- 127449028 [MCHR1] group -> gnaq group; gnaia group
- oxt/127422918 [OXT] -> 127446161 [OXTR] group (127446161 [OXTR], 127446561 [OXTR], 127448623 [OXTR], 127449437 [OXTR])
- 127446161 [OXTR] group -> gnaq group
- 127414589 [AVP]/127423897 [AVP]/127440058 [AVP] -> avpr1aa group (avpr1aa, 127435035 [AVPR1A], 127436704 [AVPR1A], 127437124 [AVPR1A]); avpr2l group (avpr2l, avpr2b.1, 127419448 [AVPR2], 127419532 [AVPR2], 127420058 [AVPR2], 127420085 [AVPR2])
- avpr2l group -> gnaq group
- avpr1aa group -> gnb1b group
- 127435475 [IGF1] group (127435475 [IGF1], 127436645 [IGF1], 127435642 [IGF2], 127437846 [IGF2], 127443575 [IGF2], 127454752 [IGF2]) -> igf1ra group (igf1ra, 127413273 [IGF1R], 127444755 [IGF1R], 127455660 [IGF1R])
- igf1ra group -> irs4b group (irs4b, irs2a, 127422333 [IRS1], 127430169 [IRS1], 127429335 [IRS2], 127430408 [IRS2], 127447519 [IRS2], 127448591 [IRS2], 127451354 [IRS2])
- irs4b group -> pik3cd group (pik3cd, pik3r3b, 127419549 [PIK3CA_B_D], 127419818 [PIK3CA_B_D], 127420056 [PIK3CA_B_D], 127422253 [PIK3CA_B_D], 127425899 [PIK3CA_B_D], 127428087 [PIK3CA_B_D], 127429484 [PIK3CA_B_D], 127419178 [PIK3R1_2_3], 127433853 [PIK3R1_2_3], 127440526 [PIK3R1_2_3], 127442587 [PIK3R1_2_3], 127448746 [PIK3R1_2_3])
- insb group (insb, 127427992 [INS], 127428010 [INS], 127435195 [INS], 127435203 [INS], 127451533 [INS]) -> insrb group (insrb, insra, 127438114 [INSR], 127442204 [INSR])
- insrb group -> irs4b group
- gcgb/127448287 [GCG] -> gcgra group (gcgra, 127443337 [GCGR], 127444715 [GCGR], 127449788 [GCGR])
- gcgra group -> gnb1b group; gnaq group
- penkb group (penkb, penka, 127441262 [PENK], 127454247 [PENK], 127418825 [PDYN], 127420177 [PDYN], 127411493 [PNOC], 127416400 [PNOC], 127455150 [PNOC], 127456729 [PNOC]) -> oprl1 group (oprl1, 127420741 [OPRD1], 127425707 [OPRD1], 127453324 [OPRD1], 127441007 [OPRK1], 127443097 [OPRK1], 127411818 [OPRM1], 127414132 [OPRM1], 127419116 [OPRL1], 127419463 [OPRL1], 127420113 [OPRL1])
- oprl1 group -> gnaq group; gnaia group
- tshba/cga/127418956 [TSHB] -> 127410430 [TSHR]/127416006 [TSHR]
- 127410430 [TSHR]/127416006 [TSHR] -> gnb1b group; gnaq group
- smtla/gh1/127450982 [GH] -> ghra/127424373 [GHR]/127443443 [GHR]
- ghra/127424373 [GHR]/127443443 [GHR] -> jak2a/127438542 [JAK2]
- jak2a/127438542 [JAK2] -> stat5b/127450492 [STAT5B]/127452374 [STAT5B]
- beta-Endorphin -> oprl1 group
- 127436858 [IAPP] -> 127421315 [CALCR]/127425295 [CALCR]
- 127421315 [CALCR]/127425295 [CALCR] -> gnb1b group
- 127446178 [GHRL]/127449319 [GHRL] -> 127419335 [GHSR] group (127419335 [GHSR], 127420182 [GHSR], 127431627 [GHSR], 127434499 [GHSR], 127441524 [GHSR], 127442298 [GHSR])
- 127419335 [GHSR] group -> gnb1b group; gnaq group
- cga -> 127423420 [FSHR]/127426717 [FSHR]
- 127423420 [FSHR]/127426717 [FSHR] -> gnb1b group
- 3',5'-Cyclic AMP -> 127446678 [RAPGEF4]
- lhb/cga -> lhcgr
- lhcgr -> gnb1b group; gnaq group
- alpha-Melanotropin/beta-Melanotropin/gamma-Melanotropin -> mc1r group (mc1r, 127452804 [MC2R], 127414931 [MC3R], 127424259 [MC3R], 127440476 [MC4R], 127442374 [MC4R], 127420751 [MC5R], 127424851 [MC5R], 127452801 [MC5R])
- mc1r group -> gnb1b group; gnaia group; gnaq group
- Corticotropin -> mc1r group
- ccka group (ccka, 127421427 [CCK], 127425133 [CCK], 127452491 [CCK]) -> cckbra group (cckbra, cckar, cckbrb, 127446785 [CCKAR], 127452344 [CCKAR])
- cckbra group -> gnaq group; gna12a group (gna12a, gna13b, gnb1b, gnb4b, gnb5a, gng2, gng5, gng10, gng13a, gngt2a, 127443584 [GNA12], 127443861 [GNA12], 127445556 [GNA12], 127452347 [GNA12], 127423674 [GNA13], 127427249 [GNA13], 127450851 [GNA13], 127415228 [GNB1], 127424278 [GNB1], 127448968 [GNB1], 127429714 [GNB2], 127435263 [GNB2], 127421574 [GNB3], 127424939 [GNB3], 127453365 [GNB3], 127453966 [GNB3], 127426508 [GNB4], 127441254 [GNB4], 127442022 [GNB4], 127417035 [GNB5], 127437272 [GNB5], 127456334 [GNB5], 127414279 [GNG2], 127440419 [GNG5], 127444221 [GNG5], si:ch211-286b5.5, 127442240 [GNG7], 127428479 [GNG8], 127430894 [GNG8], 127441414 [GNG12], 127442449 [GNG12], 127446605 [GNG12], 127448716 [GNG12], 127451573 [GNG13])
- gna12a group -> rhoab group (rhoab, rhoaa, rhoac, 127415306 [RHOA], 127420050 [RHOA], 127424267 [RHOA], 127424363 [RHOA], 127424476 [RHOA], 127438341 [RHOA], 127439001 [RHOA], 127446069 [RHOA], 127449363 [RHOA])
- gip/127427253 [GIP] -> 127422392 [GIPR]/127429949 [GIPR]
- 127422392 [GIPR]/127429949 [GIPR] -> gnb1b group
- gucy2cb/gucy2ca -> 3',5'-Cyclic GMP
- prl2/127435006 [PRL] -> prlra/127430773 [PRLR]
- prlra/127430773 [PRLR] -> jak2a/127438542 [JAK2]
- jak2a/127438542 [JAK2] -> stat3 group (stat3, stat5b, 127452371 [STAT3], 127450492 [STAT5B], 127452374 [STAT5B])
- Triiodothyronine -> thrb group (thrb, 127422825 [THRA], 127427490 [THRA], 127450930 [THRA], 127425698 [THRB])
- vip group (vip, 127413567 [VIP], 127426060 [VIP], 127427929 [VIP]) -> vipr1b group (vipr1b, ghrhra, vipr2, 127427401 [VIPR1], 127432002 [VIPR1], 127440282 [VIPR1], 127441639 [VIPR1], 127441931 [VIPR1], 127445872 [VIPR1], 127448874 [VIPR1], 127431623 [VIPR2])
- vipr1b group -> gnb1b group; gnaia group; gnaq group
- calca/127415549 [CALC]/127435744 [CALC] -> 127421315 [CALCR]/127425295 [CALCR]
- 127421315 [CALCR]/127425295 [CALCR] -> gnaia group; gnaq group
- Triiodothyronine -> itgb3b group (itgb3b, itgb3a, 127447179 [ITGAV], 127447863 [ITGAV], 127426854 [ITGB3], 127451254 [ITGB3])
- itgb3b group -> 127409602 [PLCB] group; src/127419990 [SRC]
- Thyroxine -> itgb3b group
- Calcitonin gene-related peptide 1/Calcitonin gene-related peptide 2 -> 127421315 [CALCR]/127425295 [CALCR]
- Estradiol-17beta -> esr1 group (esr1, 127410337 [ESR1], 127409825 [ESR2], 127411648 [ESR2], 127413824 [ESR2], 127415936 [ESR2])
- esr1 group -> src/127419990 [SRC]
- src/127419990 [SRC] -> pik3cd group
- 127413448 [SMAD5]/127417995 [SMAD5] -> smad10a group (smad10a, smad4b, smad4a, 127424840 [SMAD4], 127433081 [SMAD4], 127440027 [SMAD4], 127452762 [SMAD4], 127454639 [SMAD4])
- pth3r/pth1r/127441947 [PTH1R] -> gnaq group; gnb1b group
- adipoqb/127431630 [ADIPOQ] -> adipor1b group (adipor1b, 127424257 [ADIPOR], 127426380 [ADIPOR], 127428219 [ADIPOR], 127435262 [ADIPOR], 127436667 [ADIPOR])
- adipor1b group -> 127426026 [APPL1]/127427865 [APPL1]
- 127426026 [APPL1]/127427865 [APPL1] -> 127441346 [STK11]/127443033 [STK11]
- lepb/lepa/127417079 [LEP] -> 127446330 [LEPR]/127449395 [LEPR]
- 127446330 [LEPR]/127449395 [LEPR] -> jak2a/127438542 [JAK2]
- thpo -> 127446663 [TPOR]/127449453 [TPOR]
- 127446663 [TPOR]/127449453 [TPOR] -> jak2a/127438542 [JAK2]

Genes
- pik3cd (127419506): phosphatidylinositol 4,5-bisphosphate 3-kinase catalytic subunit delta isoform [K00922; EC 2.7.1.153]
- 127419549: phosphatidylinositol 4,5-bisphosphate 3-kinase catalytic subunit alpha isoform-like isoform X1 [K00922; EC 2.7.1.153]
- 127419818: phosphatidylinositol 4,5-bisphosphate 3-kinase catalytic subunit alpha isoform-like [K00922; EC 2.7.1.153]
- 127420056: phosphatidylinositol 4,5-bisphosphate 3-kinase catalytic subunit delta isoform-like isoform X1 [K00922; EC 2.7.1.153]
- 127422253: phosphatidylinositol 4,5-bisphosphate 3-kinase catalytic subunit beta isoform-like isoform X1 [K00922; EC 2.7.1.153]
- 127425899: phosphatidylinositol 4,5-bisphosphate 3-kinase catalytic subunit alpha isoform [K00922; EC 2.7.1.153]
- 127428087: phosphatidylinositol 4,5-bisphosphate 3-kinase catalytic subunit alpha isoform-like [K00922; EC 2.7.1.153]
- 127429484: phosphatidylinositol 4,5-bisphosphate 3-kinase catalytic subunit beta isoform-like isoform X1 [K00922; EC 2.7.1.153]
- dio1 (127415072): type I iodothyronine deiodinase [K01562; EC 1.21.99.4]
- 127419178: phosphatidylinositol 3-kinase regulatory subunit alpha isoform X1 [K02649]
- 127433853: phosphatidylinositol 3-kinase regulatory subunit alpha-like isoform X1 [K02649]
- 127440526: phosphatidylinositol 3-kinase regulatory subunit gamma-like isoform X1 [K02649]
- 127442587: phosphatidylinositol 3-kinase regulatory subunit gamma-like isoform X1 [K02649]
- pik3r3b (127446660): phosphoinositide-3-kinase, regulatory subunit 3b (gamma) isoform X1 [K02649]
- 127448746: phosphatidylinositol 3-kinase regulatory subunit gamma-like isoform X1 [K02649]
- adra1aa (127415417): adrenoceptor alpha 1Aa [K04135]
- 127423731: alpha-1A adrenergic receptor-like [K04135]
- 127432314: alpha-1A adrenergic receptor-like [K04135]
- adra1ab (127433666): alpha-1A adrenergic receptor [K04135]
- 127417639: alpha-1A adrenergic receptor-like [K04136]
- 127428421: alpha-1A adrenergic receptor-like [K04136]
- 127431208: alpha-1A adrenergic receptor-like [K04136]
- 127444427: alpha-1A adrenergic receptor-like [K04137]
- 127444585: alpha-1A adrenergic receptor-like [K04137]
- 127438364: alpha-2A adrenergic receptor-like [K04138]
- adra2a (127438950): alpha-2A adrenergic receptor [K04138]
- adra2b (127415097): alpha-2B adrenergic receptor [K04139]
- 127424636: alpha-2B adrenergic receptor-like [K04139]
- 127432964: alpha-2B adrenergic receptor isoform X1 [K04139]
- 127433335: alpha-2B adrenergic receptor-like [K04139]
- 127417957: alpha-2 adrenergic receptor [K04140]
- 127429403: alpha-2Db adrenergic receptor [K04140]
- 127431116: alpha-2Db adrenergic receptor-like [K04140]
- 127443912: alpha-2C adrenergic receptor [K04140]
- 127445381: alpha-2C adrenergic receptor-like [K04140]
- 127423493: beta-1 adrenergic receptor-like [K04141]
- 127426979: beta-1 adrenergic receptor-like [K04141]
- 127413109: beta-2 adrenergic receptor-like [K04142]
- 127417870: beta-2 adrenergic receptor-like isoform X1 [K04142]
- 127429012: beta-2 adrenergic receptor-like [K04142]
- 127431057: beta-2 adrenergic receptor-like [K04142]
- 127415465: beta-1 adrenergic receptor-like isoform X1 [K04143]
- 127424306: beta-1 adrenergic receptor-like isoform X1 [K04143]
- 127433003: beta-4C adrenergic receptor-like [K04143]
- 127433419: beta-2 adrenergic receptor-like [K04143]
- 127412945: D(1) dopamine receptor [K04144]
- 127417907: D(1) dopamine receptor-like [K04144]
- 127428857: D(1)-like dopamine receptor [K04144]
- 127430425: D(1)-like dopamine receptor [K04144]
- 127422055: D(2)-like dopamine receptor [K04145]
- drd2b (127426886): dopamine receptor D2b [K04145]
- 127429742: D(2)-like dopamine receptor isoform X1 [K04145]
- 127439872: D(2) dopamine receptor A-like [K04145]
- drd2l (127453160): dopamine receptor D2 like [K04145]
- 127453658: D(2) dopamine receptor-like [K04145]
- 127432042: D(3) dopamine receptor-like [K04146]
- drd3 (127434797): D(3) dopamine receptor [K04146]
- drd4b (127410268): dopamine receptor D4b [K04147]
- 127435386: D(4) dopamine receptor-like [K04147]
- 127436046: D(4) dopamine receptor-like [K04147]
- 127436768: D(4) dopamine receptor-like [K04147]
- 127437270: D(4) dopamine receptor-like [K04147]
- 127442998: D(4) dopamine receptor-like [K04147]
- 127431862: type-1 angiotensin II receptor A-like [K04166]
- 127434259: type-1 angiotensin II receptor A-like [K04166]
- 127441024: type-1 angiotensin II receptor-like [K04166]
- 127442596: type-1 angiotensin II receptor-like [K04166]
- agtr2 (127427259): type-2 angiotensin II receptor [K04167]
- 127432034: type-2 angiotensin II receptor-like [K04167]
- cckbra (127443710): cholecystokinin receptor-like [K04194]
- 127446785: cholecystokinin receptor-like [K04194]
- cckar (127448305): cholecystokinin receptor type A [K04194]
- cckbrb (127448595): cholecystokinin receptor [K04194]
- 127452344: cholecystokinin receptor type A-like isoform X1 [K04194]
- mc1r (127455734): melanocyte-stimulating hormone receptor [K04199]
- 127452804: adrenocorticotropic hormone receptor-like [K04200]
- 127414931: melanocortin receptor 3-like [K04201]
- 127424259: melanocortin receptor 3-like [K04201]
- 127440476: melanocortin receptor 4-like [K04202]
- 127442374: melanocortin receptor 4 [K04202]
- 127420751: melanocortin receptor 5-like [K04203]
- 127424851: melanocortin receptor 5-like [K04203]
- 127452801: melanocortin receptor 5-like [K04203]
- 127420741: delta-type opioid receptor-like isoform X1 [K04213]
- 127425707: delta-type opioid receptor-like isoform X1 [K04213]
- 127453324: delta-type opioid receptor-like [K04213]
- 127441007: delta-type opioid receptor-like [K04214]
- 127443097: delta-type opioid receptor-like [K04214]
- 127411818: delta-type opioid receptor-like isoform X1 [K04215]
- 127414132: delta-type opioid receptor-like [K04215]
- 127419116: nociceptin receptor-like isoform X1 [K04216]
- 127419463: delta-type opioid receptor-like [K04216]
- 127420113: delta-type opioid receptor-like [K04216]
- oprl1 (127420398): nociceptin receptor [K04216]
- 127409765: somatostatin receptor type 1-like [K04217]
- sstr1a (127410855): somatostatin receptor type 1 [K04217]
- 127452886: somatostatin receptor type 1-like [K04217]
- 127455498: somatostatin receptor type 1-like [K04217]
- 127423172: somatostatin receptor type 2-like [K04218]
- 127423173: somatostatin receptor type 2-like [K04218]
- 127426632: somatostatin receptor type 2-like [K04218]
- 127426634: somatostatin receptor type 2-like [K04218]
- 127450382: somatostatin receptor type 2-like [K04218]
- 127452170: somatostatin receptor type 2-like [K04218]
- sst3b (127446188): somatostatin receptor type 5 [K04219]
- 127449779: somatostatin receptor type 5-like [K04219]
- 127451907: somatostatin receptor type 5-like [K04219]
- 127443534: somatostatin receptor type 5-like [K04221]
- 127445474: somatostatin receptor type 5-like [K04221]
- 127450883: somatostatin receptor type 5-like isoform X1 [K04221]
- 127451999: somatostatin receptor type 5-like [K04221]
- 127435035: arg8-vasotocin receptor-like isoform X1 [K04226]
- avpr1aa (127436071): arginine vasopressin receptor 1Aa [K04226]
- 127436704: arg8-vasotocin receptor [K04226]
- 127437124: arg8-vasotocin receptor-like [K04226]
- 127419448: vasopressin V2 receptor-like [K04228]
- 127419532: vasopressin V2 receptor-like [K04228]
- 127420058: vasopressin V2 receptor-like [K04228]
- 127420085: vasopressin V2 receptor-like [K04228]
- avpr2l (127435477): LOW QUALITY PROTEIN: arginine vasopressin receptor 2, like [K04228]
- avpr2b.1 (127449119): vasopressin V2 receptor [K04228]
- 127446161: isotocin receptor-like [K04229]
- 127446561: isotocin receptor [K04229]
- 127448623: isotocin receptor-like [K04229]
- 127449437: isotocin receptor-like [K04229]
- 127411746: orexin receptor type 2-like [K04239]
- 127413621: orexin receptor type 2-like [K04239]
- 127423420: follicle-stimulating hormone receptor-like [K04247]
- 127426717: follicle-stimulating hormone receptor-like [K04247]
- lhcgr (127413531): lutropin-choriogonadotropic hormone receptor [K04248]
- 127410430: thyrotropin receptor-like [K04249]
- 127416006: thyrotropin receptor-like [K04249]
- 127417424: putative gonadotropin-releasing hormone II receptor [K04280]
- 127421338: gonadotropin-releasing hormone II receptor-like [K04280]
- 127425353: gonadotropin-releasing hormone II receptor-like [K04280]
- gnrhr2 (127449859): LOW QUALITY PROTEIN: gonadotropin releasing hormone receptor 2 [K04280]
- 127453182: gonadotropin-releasing hormone II receptor-like [K04280]
- 127454538: gonadotropin-releasing hormone II receptor-like [K04280]
- 127456196: putative gonadotropin-releasing hormone II receptor [K04280]
- 127456197: putative gonadotropin-releasing hormone II receptor [K04280]
- trhr2 (127417394): thyrotropin releasing hormone receptor 2 [K04282]
- 127421412: thyrotropin-releasing hormone receptor-like [K04282]
- 127423871: thyrotropin-releasing hormone receptor [K04282]
- 127425219: thyrotropin-releasing hormone receptor-like [K04282]
- 127453506: thyrotropin-releasing hormone receptor-like [K04282]
- 127454489: thyrotropin-releasing hormone receptor-like [K04282]
- 127456400: thyrotropin-releasing hormone receptor-like [K04282]
- 127419335: growth hormone secretagogue receptor type 1-like [K04284]
- 127420182: growth hormone secretagogue receptor type 1-like [K04284]
- 127431627: growth hormone secretagogue receptor type 1-like [K04284]
- 127434499: growth hormone secretagogue receptor type 1-like [K04284]
- 127441524: growth hormone secretagogue receptor type 1-like [K04284]
- 127442298: growth hormone secretagogue receptor type 1-like [K04284]
- prlh2r (127410902): prolactin releasing hormone 2 receptor [K04314]
- 127415475: prolactin-releasing peptide receptor-like [K04314]
- 127421901: prolactin-releasing peptide receptor-like [K04314]
- prlhr2a (127424315): prolactin releasing hormone receptor 2a [K04314]
- 127429570: prolactin-releasing peptide receptor-like [K04314]
- 127432718: prolactin-releasing peptide receptor-like [K04314]
- 127433425: prolactin-releasing peptide receptor-like [K04314]
- 127455129: prolactin-releasing peptide receptor-like [K04314]
- 127449028: melanin-concentrating hormone receptor 1-like [K04320]
- 127450038: melanin-concentrating hormone receptor 1-like [K04320]
- 127452077: melanin-concentrating hormone receptor 1-like [K04320]
- prkacba (127426444): protein kinase, cAMP-dependent, catalytic, beta a [K04345; EC 2.7.11.11]
- 127428000: cAMP-dependent protein kinase catalytic subunit alpha-like [K04345; EC 2.7.11.11]
- 127440915: cAMP-dependent protein kinase catalytic subunit beta [K04345; EC 2.7.11.11]
- 127442986: cAMP-dependent protein kinase catalytic subunit beta-like [K04345; EC 2.7.11.11]
- prkacab (127444718): cAMP-dependent protein kinase catalytic subunit alpha [K04345; EC 2.7.11.11]
- 127450164: cAMP-dependent protein kinase catalytic subunit alpha isoform X1 [K04345; EC 2.7.11.11]
- 127451641: cAMP-dependent protein kinase catalytic subunit alpha-like isoform X1 [K04345; EC 2.7.11.11]
- 127443584: guanine nucleotide-binding protein subunit alpha-12-like [K04346]
- 127443861: guanine nucleotide-binding protein subunit alpha-12-like isoform X1 [K04346]
- 127445556: guanine nucleotide-binding protein subunit alpha-12-like [K04346]
- gna12a (127450194): guanine nucleotide-binding protein subunit alpha-12a [K04346]
- 127452347: guanine nucleotide-binding protein subunit alpha-12-like [K04346]
- 127441414: guanine nucleotide-binding protein G(I)/G(S)/G(O) subunit gamma-12-like [K04347]
- 127442449: guanine nucleotide-binding protein G(I)/G(S)/G(O) subunit gamma-12-like isoform X1 [K04347]
- 127446605: guanine nucleotide-binding protein G(I)/G(S)/G(O) subunit gamma-12 [K04347]

This pathway is Hormone signaling - Myxocyprinus asiaticus (Chinese sucker).
KEGG pathway masi04081
Class: Environmental Information Processing > Signaling molecules and interaction
